A KEGG organism pathway
Organism: Oncorhynchus clarkii lewisi (westslope cutthroat trout) (Eukaryotes > Animals > Fishes > other Teleostei)
Projected from a reference pathway through KEGG orthologs, so not all of it need apply to this organism.

[Reactions]
L-Selenocysteine => L-Alanine + Hydrogen selenide. L-Selenocysteine + Reduced acceptor <=> Hydrogen selenide + L-Alanine + Acceptor (R03599, EC 4.4.1.16). Catalysed by selenocysteine lyase: scly (139409575).
Hydrogen selenide => Selenophosphoric acid. ATP + Hydrogen selenide + H2O <=> AMP + Selenophosphoric acid + Orthophosphate (R03595, EC 2.7.9.3). Catalysed by selenide, water dikinase: 139372982, 139406056, 139416979.
O-Phosphoseryl-tRNA(Sec) + Selenophosphoric acid => L-Selenocysteinyl-tRNA(Sec). O-Phosphoseryl-tRNA(Sec) + Selenophosphoric acid + H2O <=> L-Selenocysteinyl-tRNA(Sec) + 2 Orthophosphate (R08224, EC 2.9.1.2). Catalysed by O-phospho-L-seryl-tRNASec:L-selenocysteinyl-tRNA synthase: sepsecs (139378785).
Selenate => Adenylyl selenate. ATP + Selenate <=> Diphosphate + Adenylyl selenate (R04929, EC 2.7.7.4). Catalysed by 3'-phosphoadenosine 5'-phosphosulfate synthase: papss2b (139367972), 139411668, 139419064, papss1 (139419104).
Se-Methyl-L-selenocysteine => Methaneselenol. Se-Methyl-L-selenocysteine + H2O <=> Pyruvate + Ammonia + Methaneselenol (R09366, EC 4.4.1.1, 4.4.1.13). Catalysed by kynurenine---oxoglutarate transaminase / cysteine-S-conjugate beta-lyase / glutamine---phenylpyruvate transaminase: kyat1 (139408424), 139409567; cystathionine gamma-lyase: 139373210, 139409096.
Se-Methyl-L-selenocysteine => Methylselenopyruvate. Se-Methyl-L-selenocysteine + 4-Methylthio-2-oxobutanoic acid <=> Methylselenopyruvate + L-Methionine (R09373, EC 2.6.1.-). Catalysed by kynurenine---oxoglutarate transaminase / cysteine-S-conjugate beta-lyase / glutamine---phenylpyruvate transaminase: kyat1, 139409567.
L-Selenocystathionine => Selenohomocysteine. L-Selenocystathionine + H2O <=> Selenohomocysteine + Ammonia + Pyruvate (R04941, EC 4.4.1.13). Catalysed by kynurenine---oxoglutarate transaminase / cysteine-S-conjugate beta-lyase / glutamine---phenylpyruvate transaminase: kyat1, 139409567.
Selenohomocysteine => L-Selenomethionine. Selenohomocysteine + 5-Methyltetrahydropteroyltri-L-glutamate <=> L-Selenomethionine + Tetrahydropteroyltri-L-glutamate (R09365, EC 2.1.1.13). Catalysed by 5-methyltetrahydrofolate--homocysteine methyltransferase: mtr (139381618), 139413812, 139414193.
L-Selenomethionine => Methaneselenol. L-Selenomethionine + H2O <=> Methaneselenol + Ammonia + 2-Oxobutanoate (R04770, EC 4.4.1.1). Catalysed by cystathionine gamma-lyase: 139373210, 139409096.
L-Selenomethionine => Selenomethionyl-tRNA(Met). ATP + L-Selenomethionine + tRNA(Met) <=> AMP + Diphosphate + Selenomethionyl-tRNA(Met) (R04773, EC 6.1.1.10). Catalysed by methionyl-tRNA synthetase: mars2 (139366025), mars1 (139371427).
Selenite => Hydrogen selenide. Hydrogen selenide + 3 NADP+ + 3 H2O <=> Selenite + 3 NADPH + 5 H+ (R03596, EC 1.8.1.9). Catalysed by thioredoxin reductase (NADPH): 139370737, txnrd2.2 (139411066), 139413821.
L-Seryl-tRNA(Sec) => O-Phosphoseryl-tRNA(Sec). L-Seryl-tRNA(Sec) + ATP <=> O-Phosphoseryl-tRNA(Sec) + ADP (R08223, EC 2.7.1.164). Catalysed by O-phosphoseryl-tRNA(Sec) kinase: pstk (139381780).
Methylselenic acid => Methaneselenol. 2 NADPH + 2 H+ + Methylselenic acid <=> 2 NADP+ + 2 H2O + Methaneselenol (R09372, EC 1.8.1.9). Catalysed by thioredoxin reductase (NADPH): 139370737, txnrd2.2, 139413821.

This pathway is Selenocompound metabolism - Oncorhynchus clarkii lewisi (westslope cutthroat trout).
KEGG pathway ocla00450
Class: Metabolism > Metabolism of other amino acids
